UDP-alpha-D-xylose biosynthesis in Pseudonocardia oroxyli

Class: Nucleotide-sugar biosynthesis. Proteins placed by automatic annotation (unreviewed entries).

Other members. Genes: SAMN05216377_11861 (A0A1G7Z8J9)
